A KEGG organism pathway
Organism: Nocardioides marmotae (Prokaryotes > Bacteria > Actinomycetota > Nocardioides)
Derived from the reference map by orthology, which does not show that the pathway is active here.
Only part of this genome's gene assignments is listed here.

Reactions:
UDP-glucose => UDP-glucuronate. UDP-glucose + H2O + 2 NAD+ <=> UDP-glucuronate + 2 NADH + 2 H+ (R00286, EC 1.1.1.22). Catalysed by UDPglucose 6-dehydrogenase: HPC71_18395.
D-Glucuronolactone <=> D-Glucarate. D-Glucuronolactone + NAD+ + 2 H2O <=> D-Glucarate + NADH + H+ (R02957, EC 1.2.1.3). Catalysed by aldehyde dehydrogenase (NAD+): HPC71_17080.
2,5-Dioxopentanoate <=> 2-Oxoglutarate. 2,5-Dioxopentanoate + NADP+ + H2O <=> 2-Oxoglutarate + NADPH + H+ (R00264, EC 1.2.1.3). Catalysed by aldehyde dehydrogenase (NAD+): HPC71_17080.

Name of this pathway: Ascorbate and aldarate metabolism - Nocardioides marmotae
KEGG pathway nmar00053
Class: Metabolism > Carbohydrate metabolism
